1D-myo-inositol hexakisphosphate biosynthesis V (from Ins(1,3,4)P3) in Cladosiphon okamuranus
Subsystem of cokagem C.okamuranus carotenoid curated, a genome-scale metabolic model of Cladosiphon okamuranus. It holds 5 reactions and 4 genes.

reaction | equation | compartment | EC | gene rule | PMID
2.7.1.133-RXN: inositol 1,3,4-triphosphate 6 kinase | D-myo-inositol (1,3,4)-trisphosphate + ATP => D-myo-inositol (1,3,4,6)-tetrakisphosphate + ADP + H+ | cytosol | - | (g9038.t1) or (g9038.t2) | -
2.7.1.140-RXN: ATP:1D-myo-inositol-1,3,4,6-tetrakisphosphate 5-phosphotransferase | ATP + D-myo-inositol (1,3,4,6)-tetrakisphosphate => ADP + H+ + D-myo-inositol 1,3,4,5,6-pentakisphosphate | cytosol | - | g11793.t1 | -
RXN-7163: inositol-1,3,4,5,6-pentakisphosphate 2-kinase | D-myo-inositol 1,3,4,5,6-pentakisphosphate + ATP => H+ + ADP + phytate | cytosol | - | (g15772.t1) or (g11793.t1) | -
2.7.1.139-RXN: myo-inositol polyphosphate kinase | ATP + D-myo-inositol (1,3,4)-trisphosphate => D-myo-inositol (1,3,4,5)-tetrakisphosphate + H+ + ADP | cytosol | - | (g9038.t1) or (g9038.t2) | -
RXN-7184: inositol-1,3,4,5-triphosphate 6-kinase, nucleus | ATP + D-myo-inositol (1,3,4,5)-tetrakisphosphate => D-myo-inositol 1,3,4,5,6-pentakisphosphate + ADP + H+ | cytosol | - | g11793.t1 | -

Genes: g9038.t1, g9038.t2, g11793.t1, g15772.t1